AGORA2 Clostridium innocuum I46: Fatty acid synthesis
Organism: Clostridium innocuum I46
88 reactions and 9 genes.

1. 3-oxoacyl-[acyl-carrier-protein] synthase (n-C10:0) (3OAS100), EC 2.3.1.41
   proton + Malonyl-[acyl-carrier protein] + Octanoyl-ACP (n-C8:0ACP) → 3-Oxodecanoyl-[acyl-carrier protein] + acyl carrier protein + Carbon dioxide  (cytosol)
   Genes: Clostridium_innocuum_I46__.RAST.CDS.4864 and Clostridium_innocuum_I46__.RAST.CDS.4869
   MetaNetX MNXR81380

2. 3-oxoacyl-[acyl-carrier-protein] reductase (n-C10:0) (3OAR100), EC 1.1.1.100
   3-Oxodecanoyl-[acyl-carrier protein] + proton + Nicotinamide adenine dinucleotide phosphate - reduced ⇌ (R)-3-Hydroxydecanoyl-[acyl-carrier protein] + Nicotinamide adenine dinucleotide phosphate  (cytosol)
   Genes: Clostridium_innocuum_I46__.RAST.CDS.547 or Clostridium_innocuum_I46__.RAST.CDS.2896 or Clostridium_innocuum_I46__.RAST.CDS.3838 or Clostridium_innocuum_I46__.RAST.CDS.3616 or Clostridium_innocuum_I46__.RAST.CDS.4868
   MetaNetX MNXR68183

3. 10-methyl-undecanoyl-ACPmalonyl-[acyl-carrier-protein] C-acyltransferase (decarboxylating) (3OAS10M11), EC 2.3.1.41
   10-methyl-undecanoyl-ACP + proton + Malonyl-[acyl-carrier protein] → 12-methyl-3-oxo-tridecanoyl-ACP + acyl carrier protein + Carbon dioxide  (cytosol)
   Genes: Clostridium_innocuum_I46__.RAST.CDS.4864 and Clostridium_innocuum_I46__.RAST.CDS.4869
   MetaNetX MNXR47572

4. 12-methyl-3-oxo-tridecanoyl-ACPNADP+ oxidoreductase (3OAR12M13), EC 1.1.1.100
   12-methyl-3-oxo-tridecanoyl-ACP + proton + Nicotinamide adenine dinucleotide phosphate - reduced ⇌ 12-methyl-3-hydroxy-tridecanoyl-ACP + Nicotinamide adenine dinucleotide phosphate  (cytosol)
   Genes: Clostridium_innocuum_I46__.RAST.CDS.547 or Clostridium_innocuum_I46__.RAST.CDS.4868 or Clostridium_innocuum_I46__.RAST.CDS.3616 or Clostridium_innocuum_I46__.RAST.CDS.3838 or Clostridium_innocuum_I46__.RAST.CDS.2896
   MetaNetX MNXR27700

5. 3-oxoacyl-[acyl-carrier-protein] synthase (n-C12:0) (3OAS120), EC 2.3.1.41
   Decanoyl-ACP (n-C10:0ACP) + proton + Malonyl-[acyl-carrier protein] → 3-Oxododecanoyl-[acyl-carrier protein] + acyl carrier protein + Carbon dioxide  (cytosol)
   Genes: Clostridium_innocuum_I46__.RAST.CDS.4864 and Clostridium_innocuum_I46__.RAST.CDS.4869
   MetaNetX MNXR81381

6. 3-oxoacyl-[acyl-carrier-protein] reductase (n-C12:0) (3OAR120), EC 1.1.1.100
   3-Oxododecanoyl-[acyl-carrier protein] + proton + Nicotinamide adenine dinucleotide phosphate - reduced ⇌ (R)-3-Hydroxydodecanoyl-[acyl-carrier protein] + Nicotinamide adenine dinucleotide phosphate  (cytosol)
   Genes: Clostridium_innocuum_I46__.RAST.CDS.3838 or Clostridium_innocuum_I46__.RAST.CDS.2896 or Clostridium_innocuum_I46__.RAST.CDS.3616 or Clostridium_innocuum_I46__.RAST.CDS.4868 or Clostridium_innocuum_I46__.RAST.CDS.547
   MetaNetX MNXR68184

7. 12-methyl-tridecanoyl-ACPmalonyl-[acyl-carrier-protein] C-acyltransferase (decarboxylating) (3OAS12M13), EC 2.3.1.41
   12-methyl-tridecanoyl-ACP + proton + Malonyl-[acyl-carrier protein] → 14-methyl-3-oxo-pentadecanoyl-ACP + acyl carrier protein + Carbon dioxide  (cytosol)
   Genes: Clostridium_innocuum_I46__.RAST.CDS.4864 and Clostridium_innocuum_I46__.RAST.CDS.4869
   MetaNetX MNXR47573

8. 14-methyl-3-oxo-pentadecanoyl-ACPNADP+ oxidoreductase (3OAR14M15), EC 1.1.1.100
   14-methyl-3-oxo-pentadecanoyl-ACP + proton + Nicotinamide adenine dinucleotide phosphate - reduced ⇌ 14-methyl-3-hydroxy-pentadecanoyl-ACP + Nicotinamide adenine dinucleotide phosphate  (cytosol)
   Genes: Clostridium_innocuum_I46__.RAST.CDS.2896 or Clostridium_innocuum_I46__.RAST.CDS.3838 or Clostridium_innocuum_I46__.RAST.CDS.3616 or Clostridium_innocuum_I46__.RAST.CDS.4868 or Clostridium_innocuum_I46__.RAST.CDS.547
   MetaNetX MNXR27704

9. 3-oxoacyl-[acyl-carrier-protein] synthase (n-C14:0) (3OAS140), EC 2.3.1.41
   Dodecanoyl-ACP (n-C12:0ACP) + proton + Malonyl-[acyl-carrier protein] → 3-Oxotetradecanoyl-[acyl-carrier protein] + acyl carrier protein + Carbon dioxide  (cytosol)
   Genes: Clostridium_innocuum_I46__.RAST.CDS.4869 and Clostridium_innocuum_I46__.RAST.CDS.4864
   MetaNetX MNXR81382

10. 3-oxoacyl-[acyl-carrier-protein] reductase (n-C14:0) (3OAR140), EC 1.1.1.100
   3-Oxotetradecanoyl-[acyl-carrier protein] + proton + Nicotinamide adenine dinucleotide phosphate - reduced ⇌ (R)-3-Hydroxytetradecanoyl-[acyl-carrier protein] + Nicotinamide adenine dinucleotide phosphate  (cytosol)
   Genes: Clostridium_innocuum_I46__.RAST.CDS.3838 or Clostridium_innocuum_I46__.RAST.CDS.2896 or Clostridium_innocuum_I46__.RAST.CDS.3616 or Clostridium_innocuum_I46__.RAST.CDS.4868 or Clostridium_innocuum_I46__.RAST.CDS.547
   MetaNetX MNXR68185

11. 3-oxoacyl-[acyl-carrier-protein] synthase (n-C16:0) (3OAS160), EC 2.3.1.41
   proton + Malonyl-[acyl-carrier protein] + Myristoyl-ACP (n-C14:0ACP) → 3-Oxohexadecanoyl-[acyl-carrier protein] + acyl carrier protein + Carbon dioxide  (cytosol)
   Genes: Clostridium_innocuum_I46__.RAST.CDS.4864 and Clostridium_innocuum_I46__.RAST.CDS.4869
   MetaNetX MNXR81383

12. 3-oxoacyl-[acyl-carrier-protein] reductase (n-C16:0) (3OAR160), EC 1.1.1.100
   3-Oxohexadecanoyl-[acyl-carrier protein] + proton + Nicotinamide adenine dinucleotide phosphate - reduced ⇌ R-3-hydroxypalmitoyl-[acyl-carrier protein] + Nicotinamide adenine dinucleotide phosphate  (cytosol)
   Genes: Clostridium_innocuum_I46__.RAST.CDS.4868 or Clostridium_innocuum_I46__.RAST.CDS.3616 or Clostridium_innocuum_I46__.RAST.CDS.3838 or Clostridium_innocuum_I46__.RAST.CDS.2896 or Clostridium_innocuum_I46__.RAST.CDS.547
   MetaNetX MNXR68186

13. 3-oxoacyl-[acyl-carrier-protein] synthase (n-C18:0) (3OAS180), EC 2.3.1.41
   proton + Malonyl-[acyl-carrier protein] + Palmitoyl-ACP (n-C16:0ACP) → 3-Oxooctadecanoyl-[acyl-carrier protein] + acyl carrier protein + Carbon dioxide  (cytosol)
   Genes: Clostridium_innocuum_I46__.RAST.CDS.4869 and Clostridium_innocuum_I46__.RAST.CDS.4864
   MetaNetX MNXR79893

14. 3-oxoacyl-[acyl-carrier-protein] reductase (n-C18:0) (3OAR180), EC 1.1.1.100
   3-Oxooctadecanoyl-[acyl-carrier protein] + proton + Nicotinamide adenine dinucleotide phosphate - reduced ⇌ (R)-3-Hydroxyoctadecanoyl-[acyl-carrier protein] + Nicotinamide adenine dinucleotide phosphate  (cytosol)
   Genes: Clostridium_innocuum_I46__.RAST.CDS.547 or Clostridium_innocuum_I46__.RAST.CDS.4868 or Clostridium_innocuum_I46__.RAST.CDS.3616 or Clostridium_innocuum_I46__.RAST.CDS.3838 or Clostridium_innocuum_I46__.RAST.CDS.2896
   MetaNetX MNXR27735

15. 2-methylpropionyl-ACPmalonyl-[acyl-carrier-protein] C-acyltransferase (decarboxylating) (3OAS2M3), EC 2.3.1.41
   2-methylpropionyl-ACP,isobutyryl-ACP + proton + Malonyl-[acyl-carrier protein] → 4-methyl-3-oxo-pentanoyl-ACP + acyl carrier protein + Carbon dioxide  (cytosol)
   Genes: Clostridium_innocuum_I46__.RAST.CDS.4864 and Clostridium_innocuum_I46__.RAST.CDS.4869
   MetaNetX MNXR47568

16. 4-methyl-3-oxo-pentanoyl-ACPNADP+ oxidoreductase (3OAR4M5), EC 1.1.1.100
   4-methyl-3-oxo-pentanoyl-ACP + proton + Nicotinamide adenine dinucleotide phosphate - reduced ⇌ 4-methyl-3-hydroxy-pentanoyl-ACP + Nicotinamide adenine dinucleotide phosphate  (cytosol)
   Genes: Clostridium_innocuum_I46__.RAST.CDS.547 or Clostridium_innocuum_I46__.RAST.CDS.4868 or Clostridium_innocuum_I46__.RAST.CDS.3616 or Clostridium_innocuum_I46__.RAST.CDS.3838 or Clostridium_innocuum_I46__.RAST.CDS.2896
   MetaNetX MNXR27684

17. 3-methylbutanoyl-ACPmalonyl-[acyl-carrier-protein] C-acyltransferase (decarboxylating) (3OAS3M4), EC 2.3.1.41
   3-methylbutanoyl-ACP,isovaleryl-ACP + proton + Malonyl-[acyl-carrier protein] → 5-methyl-3-oxo-hexanoyl-ACP + acyl carrier protein + Carbon dioxide  (cytosol)
   Genes: Clostridium_innocuum_I46__.RAST.CDS.4864 and Clostridium_innocuum_I46__.RAST.CDS.4869
   MetaNetX MNXR47561

18. 5-methyl-3-oxo-hexanoyl-ACPNADP+ oxidoreductase (3OAR5M6), EC 1.1.1.100
   5-methyl-3-oxo-hexanoyl-ACP + proton + Nicotinamide adenine dinucleotide phosphate - reduced ⇌ 5-methyl-3-hydroxy-hexanoyl-ACP + Nicotinamide adenine dinucleotide phosphate  (cytosol)
   Genes: Clostridium_innocuum_I46__.RAST.CDS.3838 or Clostridium_innocuum_I46__.RAST.CDS.2896 or Clostridium_innocuum_I46__.RAST.CDS.3616 or Clostridium_innocuum_I46__.RAST.CDS.4868 or Clostridium_innocuum_I46__.RAST.CDS.547
   MetaNetX MNXR27659

19. 5-methyl-3-hydroxy-hexanoyl-ACP hydro-lyase (3HAD5M6), EC 4.2.1.59
   5-methyl-3-hydroxy-hexanoyl-ACP → 5-methyl-trans-hex-2-enoyl-ACP + Water  (cytosol)
   MetaNetX MNXR27660

20. 5-methyl-trans-hex-2-enoyl-ACPNAD+ oxidoreductase (A-specific) (EAR5M6x), EC 1.3.1.9
   5-methyl-trans-hex-2-enoyl-ACP + proton + Nicotinamide adenine dinucleotide - reduced → 5-methyl-hexanoyl-ACP + Nicotinamide adenine dinucleotide  (cytosol)
   MetaNetX MNXR27713

21. 5-methyl-hexanoyl-ACPmalonyl-[acyl-carrier-protein] C-acyltransferase (decarboxylating) (3OAS5M6), EC 2.3.1.41
   5-methyl-hexanoyl-ACP + proton + Malonyl-[acyl-carrier protein] → 7-methyl-3-oxo-octanoyl-ACP + acyl carrier protein + Carbon dioxide  (cytosol)
   Genes: Clostridium_innocuum_I46__.RAST.CDS.4869 and Clostridium_innocuum_I46__.RAST.CDS.4864
   MetaNetX MNXR47562

22. 7-methyl-3-oxo-octanoyl-ACPNADP+ oxidoreductase (3OAR7M8), EC 1.1.1.100
   7-methyl-3-oxo-octanoyl-ACP + proton + Nicotinamide adenine dinucleotide phosphate - reduced ⇌ 7-methyl-3-hydroxy-octanoyl-ACP + Nicotinamide adenine dinucleotide phosphate  (cytosol)
   Genes: Clostridium_innocuum_I46__.RAST.CDS.547 or Clostridium_innocuum_I46__.RAST.CDS.2896 or Clostridium_innocuum_I46__.RAST.CDS.3838 or Clostridium_innocuum_I46__.RAST.CDS.4868 or Clostridium_innocuum_I46__.RAST.CDS.3616
   MetaNetX MNXR27663

23. 7-methyl-3-hydroxy-octanoyl-ACP hydro-lyase (3HAD7M8), EC 4.2.1.59
   7-methyl-3-hydroxy-octanoyl-ACP → 7-methyl-trans-oct-2-enoyl-ACP + Water  (cytosol)
   MetaNetX MNXR27664

24. 7-methyl-trans-oct-2-enoyl-ACPNAD+ oxidoreductase (A-specific) (EAR7M8x), EC 1.3.1.9
   7-methyl-trans-oct-2-enoyl-ACP + proton + Nicotinamide adenine dinucleotide - reduced → 7-methyl-octanoyl-ACP + Nicotinamide adenine dinucleotide  (cytosol)
   MetaNetX MNXR27714

25. 7-methyl-octanoyl-ACPmalonyl-[acyl-carrier-protein] C-acyltransferase (decarboxylating) (3OAS7M8), EC 2.3.1.41
   7-methyl-octanoyl-ACP + proton + Malonyl-[acyl-carrier protein] → 9-methyl-3-oxo-decanoyl-ACP + acyl carrier protein + Carbon dioxide  (cytosol)
   Genes: Clostridium_innocuum_I46__.RAST.CDS.4864 and Clostridium_innocuum_I46__.RAST.CDS.4869
   MetaNetX MNXR47563

26. 9-methyl-3-oxo-decanoyl-ACPNADP+ oxidoreductase (3OAR9M10), EC 1.1.1.100
   9-methyl-3-oxo-decanoyl-ACP + proton + Nicotinamide adenine dinucleotide phosphate - reduced ⇌ 9-methyl-3-hydroxy-decanoyl-ACP + Nicotinamide adenine dinucleotide phosphate  (cytosol)
   Genes: Clostridium_innocuum_I46__.RAST.CDS.3838 or Clostridium_innocuum_I46__.RAST.CDS.2896 or Clostridium_innocuum_I46__.RAST.CDS.3616 or Clostridium_innocuum_I46__.RAST.CDS.4868 or Clostridium_innocuum_I46__.RAST.CDS.547
   MetaNetX MNXR27667

27. 9-methyl-3-hydroxy-decanoyl-ACP hydro-lyase (3HAD9M10), EC 4.2.1.59
   9-methyl-3-hydroxy-decanoyl-ACP → 9-methyl-trans-dec-2-enoyl-ACP + Water  (cytosol)
   MetaNetX MNXR27668

28. 9-methyl-trans-dec-2-enoyl-ACPNAD+ oxidoreductase (A-specific) (EAR9M10x), EC 1.3.1.9
   9-methyl-trans-dec-2-enoyl-ACP + proton + Nicotinamide adenine dinucleotide - reduced → 9-methyl-decanoyl-ACP + Nicotinamide adenine dinucleotide  (cytosol)
   MetaNetX MNXR27715

29. 9-methyl-decanoyl-ACPmalonyl-[acyl-carrier-protein] C-acyltransferase (decarboxylating) (3OAS9M10), EC 2.3.1.41
   9-methyl-decanoyl-ACP + proton + Malonyl-[acyl-carrier protein] → 11-methyl-3-oxo-dodecanoyl-ACP + acyl carrier protein + Carbon dioxide  (cytosol)
   Genes: Clostridium_innocuum_I46__.RAST.CDS.4864 and Clostridium_innocuum_I46__.RAST.CDS.4869
   MetaNetX MNXR47564

30. 11-methyl-3-oxo-dodecanoyl-ACPNADP+ oxidoreductase (3OAR11M12), EC 1.1.1.100
   11-methyl-3-oxo-dodecanoyl-ACP + proton + Nicotinamide adenine dinucleotide phosphate - reduced ⇌ 11-methyl-3-hydroxy-dodecanoyl-ACP + Nicotinamide adenine dinucleotide phosphate  (cytosol)
   Genes: Clostridium_innocuum_I46__.RAST.CDS.3838 or Clostridium_innocuum_I46__.RAST.CDS.2896 or Clostridium_innocuum_I46__.RAST.CDS.4868 or Clostridium_innocuum_I46__.RAST.CDS.3616 or Clostridium_innocuum_I46__.RAST.CDS.547
   MetaNetX MNXR27671

31. 11-methyl-3-hydroxy-dodecanoyl-ACP hydro-lyase (3HAD11M12), EC 4.2.1.59
   11-methyl-3-hydroxy-dodecanoyl-ACP → 11-methyl-trans-dodec-2-enoyl-ACP + Water  (cytosol)
   MetaNetX MNXR27672

32. 11-methyl-trans-dodec-2-enoyl-ACPNAD+ oxidoreductase (A-specific) (EAR11M12x), EC 1.3.1.9
   11-methyl-trans-dodec-2-enoyl-ACP + proton + Nicotinamide adenine dinucleotide - reduced → 11-methyl-dodecanoyl-ACP + Nicotinamide adenine dinucleotide  (cytosol)
   MetaNetX MNXR27716

33. 11-methyl-dodecanoyl-ACPmalonyl-[acyl-carrier-protein] C-acyltransferase (decarboxylating) (3OAS11M12), EC 2.3.1.41
   11-methyl-dodecanoyl-ACP + proton + Malonyl-[acyl-carrier protein] → 13-methyl-3-oxo-tetra-decanoyl-ACP + acyl carrier protein + Carbon dioxide  (cytosol)
   Genes: Clostridium_innocuum_I46__.RAST.CDS.4864 and Clostridium_innocuum_I46__.RAST.CDS.4869
   MetaNetX MNXR47565

34. 13-methyl-3-oxo-tetra-decanoyl-ACPNADP+ oxidoreductase (3OAR13M14), EC 1.1.1.100
   13-methyl-3-oxo-tetra-decanoyl-ACP + proton + Nicotinamide adenine dinucleotide phosphate - reduced ⇌ 13-methyl-3-hydroxy-tetra-decanoyl-ACP + Nicotinamide adenine dinucleotide phosphate  (cytosol)
   Genes: Clostridium_innocuum_I46__.RAST.CDS.3616 or Clostridium_innocuum_I46__.RAST.CDS.4868 or Clostridium_innocuum_I46__.RAST.CDS.3838 or Clostridium_innocuum_I46__.RAST.CDS.2896 or Clostridium_innocuum_I46__.RAST.CDS.547
   MetaNetX MNXR27675

35. 13-methyl-3-hydroxy-tetra-decanoyl-ACP hydro-lyase (3HAD13M14), EC 4.2.1.59
   13-methyl-3-hydroxy-tetra-decanoyl-ACP → 13-methyl-trans-tetra-dec-2-enoyl-ACP + Water  (cytosol)
   MetaNetX MNXR27676

36. 13-methyl-trans-tetra-dec-2-enoyl-ACPNAD+ oxidoreductase (A-specific) (EAR13M14x), EC 1.3.1.9
   13-methyl-trans-tetra-dec-2-enoyl-ACP + proton + Nicotinamide adenine dinucleotide - reduced → 13-methyl-tetra-decanoyl-ACP + Nicotinamide adenine dinucleotide  (cytosol)
   MetaNetX MNXR27717

37. 13-methyl-tetra-decanoyl-ACPmalonyl-[acyl-carrier-protein] C-acyltransferase (decarboxylating) (3OAS13M14), EC 2.3.1.41
   13-methyl-tetra-decanoyl-ACP + proton + Malonyl-[acyl-carrier protein] → 15-methyl-3-oxo-hexa-decanoyl-ACP + acyl carrier protein + Carbon dioxide  (cytosol)
   Genes: Clostridium_innocuum_I46__.RAST.CDS.4869 and Clostridium_innocuum_I46__.RAST.CDS.4864
   MetaNetX MNXR47566

38. 15-methyl-3-oxo-hexa-decanoyl-ACPNADP+ oxidoreductase (3OAR15M16), EC 1.1.1.100
   15-methyl-3-oxo-hexa-decanoyl-ACP + proton + Nicotinamide adenine dinucleotide phosphate - reduced ⇌ 15-methyl-3-hydroxy-hexa-decanoyl-ACP + Nicotinamide adenine dinucleotide phosphate  (cytosol)
   Genes: Clostridium_innocuum_I46__.RAST.CDS.3838 or Clostridium_innocuum_I46__.RAST.CDS.2896 or Clostridium_innocuum_I46__.RAST.CDS.3616 or Clostridium_innocuum_I46__.RAST.CDS.4868 or Clostridium_innocuum_I46__.RAST.CDS.547
   MetaNetX MNXR27679

39. 15-methyl-3-hydroxy-hexa-decanoyl-ACP hydro-lyase (3HAD15M16), EC 4.2.1.59
   15-methyl-3-hydroxy-hexa-decanoyl-ACP → 15-methyl-trans-hexa-dec-2-enoyl-ACP + Water  (cytosol)
   MetaNetX MNXR27680

40. 15-methyl-trans-hexa-dec-2-enoyl-ACPNAD+ oxidoreductase (A-specific) (EAR15M16x), EC 1.3.1.9
   15-methyl-trans-hexa-dec-2-enoyl-ACP + proton + Nicotinamide adenine dinucleotide - reduced → 15-methyl-hexa-decanoyl-ACP + Nicotinamide adenine dinucleotide  (cytosol)
   MetaNetX MNXR27718

41. 4-methyl-3-oxo-hexanoyl-ACPmalonyl-[acyl-carrier-protein] C-acyltransferase (decarboxylating) (3OAS4M3O6), EC 2.3.1.41
   2-methylbutanoyl-ACP,2-methylbutyryl-ACP + proton + Malonyl-[acyl-carrier protein] → 4-methyl-3-oxo-hexanoyl-ACP + acyl carrier protein + Carbon dioxide  (cytosol)
   Genes: Clostridium_innocuum_I46__.RAST.CDS.4869 and Clostridium_innocuum_I46__.RAST.CDS.4864
   MetaNetX MNXR47554

42. 4-methyl-3-oxo-hexanoyl-ACPNADP+ oxidoreductase (3OAR4M6), EC 1.1.1.100
   4-methyl-3-oxo-hexanoyl-ACP + proton + Nicotinamide adenine dinucleotide phosphate - reduced ⇌ 4-methyl-3-hydroxy-hexanoyl-ACP + Nicotinamide adenine dinucleotide phosphate  (cytosol)
   Genes: Clostridium_innocuum_I46__.RAST.CDS.547 or Clostridium_innocuum_I46__.RAST.CDS.3838 or Clostridium_innocuum_I46__.RAST.CDS.2896 or Clostridium_innocuum_I46__.RAST.CDS.3616 or Clostridium_innocuum_I46__.RAST.CDS.4868
   MetaNetX MNXR27634

43. 4-methyl-3-hydroxy-hexanoyl-ACP hydro-lyase (3HAD4M6), EC 4.2.1.59
   4-methyl-3-hydroxy-hexanoyl-ACP → 4-methyl-trans-hex-2-enoyl-ACP + Water  (cytosol)
   MetaNetX MNXR27635

44. 4-methyl-trans-hex-2-enoyl-ACPNAD+ oxidoreductase (A-specific) (EAR4M6x), EC 1.3.1.9
   4-methyl-trans-hex-2-enoyl-ACP + proton + Nicotinamide adenine dinucleotide - reduced → 4-methyl-hexanoyl-ACP + Nicotinamide adenine dinucleotide  (cytosol)
   MetaNetX MNXR27707

45. 4-methyl-hexanoyl-ACPmalonyl-[acyl-carrier-protein] C-acyltransferase (decarboxylating) (3OAS4M6), EC 2.3.1.41
   4-methyl-hexanoyl-ACP + proton + Malonyl-[acyl-carrier protein] → 6-methyl-3-oxo-octanoyl-ACP + acyl carrier protein + Carbon dioxide  (cytosol)
   Genes: Clostridium_innocuum_I46__.RAST.CDS.4869 and Clostridium_innocuum_I46__.RAST.CDS.4864
   MetaNetX MNXR47555

46. 6-methyl-3-oxo-octanoyl-ACPNADP+ oxidoreductase (3OAR6M8), EC 1.1.1.100
   6-methyl-3-oxo-octanoyl-ACP + proton + Nicotinamide adenine dinucleotide phosphate - reduced ⇌ 6-methyl-3-hydroxy-octanoyl-ACP + Nicotinamide adenine dinucleotide phosphate  (cytosol)
   Genes: Clostridium_innocuum_I46__.RAST.CDS.3616 or Clostridium_innocuum_I46__.RAST.CDS.4868 or Clostridium_innocuum_I46__.RAST.CDS.3838 or Clostridium_innocuum_I46__.RAST.CDS.2896 or Clostridium_innocuum_I46__.RAST.CDS.547
   MetaNetX MNXR27638

47. 6-methyl-3-hydroxy-octanoyl-ACP hydro-lyase (3HAD6M8), EC 4.2.1.59
   6-methyl-3-hydroxy-octanoyl-ACP → 6-methyl-trans-oct-2-enoyl-ACP + Water  (cytosol)
   MetaNetX MNXR27639

48. 6-methyl-trans-oct-2-enoyl-ACPNAD+ oxidoreductase (A-specific) (EAR6M8x), EC 1.3.1.9
   6-methyl-trans-oct-2-enoyl-ACP + proton + Nicotinamide adenine dinucleotide - reduced → 6-methyl-octanoyl-ACP + Nicotinamide adenine dinucleotide  (cytosol)
   MetaNetX MNXR27708

49. 6-methyl-octanoyl-ACPmalonyl-[acyl-carrier-protein] C-acyltransferase (decarboxylating) (3OAS6M8), EC 2.3.1.41
   6-methyl-octanoyl-ACP + proton + Malonyl-[acyl-carrier protein] → 8-methyl-3-oxo-decanoyl-ACP + acyl carrier protein + Carbon dioxide  (cytosol)
   Genes: Clostridium_innocuum_I46__.RAST.CDS.4864 and Clostridium_innocuum_I46__.RAST.CDS.4869
   MetaNetX MNXR47556

50. 8-methyl-3-oxo-decanoyl-ACPNADP+ oxidoreductase (3OAR8M10), EC 1.1.1.100
   8-methyl-3-oxo-decanoyl-ACP + proton + Nicotinamide adenine dinucleotide phosphate - reduced ⇌ 8-methyl-3-hydroxy-decanoyl-ACP + Nicotinamide adenine dinucleotide phosphate  (cytosol)
   Genes: Clostridium_innocuum_I46__.RAST.CDS.3838 or Clostridium_innocuum_I46__.RAST.CDS.2896 or Clostridium_innocuum_I46__.RAST.CDS.4868 or Clostridium_innocuum_I46__.RAST.CDS.3616 or Clostridium_innocuum_I46__.RAST.CDS.547
   MetaNetX MNXR27642

51. 8-methyl-3-hydroxy-decanoyl-ACP hydro-lyase (3HAD8M10), EC 4.2.1.59
   8-methyl-3-hydroxy-decanoyl-ACP → 8-methyl-trans-dec-2-enoyl-ACP + Water  (cytosol)
   MetaNetX MNXR27643

52. 8-methyl-trans-dec-2-enoyl-ACPNAD+ oxidoreductase (A-specific) (EAR8M10x), EC 1.3.1.9
   8-methyl-trans-dec-2-enoyl-ACP + proton + Nicotinamide adenine dinucleotide - reduced → 8-methyl-decanoyl-ACP + Nicotinamide adenine dinucleotide  (cytosol)
   MetaNetX MNXR27709

53. 8-methyl-decanoyl-ACPmalonyl-[acyl-carrier-protein] C-acyltransferase (decarboxylating) (3OAS8M10), EC 2.3.1.41
   8-methyl-decanoyl-ACP + proton + Malonyl-[acyl-carrier protein] → 10-methyl-3-oxo-dodecanoyl-ACP + acyl carrier protein + Carbon dioxide  (cytosol)
   Genes: Clostridium_innocuum_I46__.RAST.CDS.4869 and Clostridium_innocuum_I46__.RAST.CDS.4864
   MetaNetX MNXR47557

54. 10-methyl-3-oxo-dodecanoyl-ACPNADP+ oxidoreductase (3OAR10M12), EC 1.1.1.100
   10-methyl-3-oxo-dodecanoyl-ACP + proton + Nicotinamide adenine dinucleotide phosphate - reduced ⇌ 10-methyl-3-hydroxy-dodecanoyl-ACP + Nicotinamide adenine dinucleotide phosphate  (cytosol)
   Genes: Clostridium_innocuum_I46__.RAST.CDS.3838 or Clostridium_innocuum_I46__.RAST.CDS.2896 or Clostridium_innocuum_I46__.RAST.CDS.4868 or Clostridium_innocuum_I46__.RAST.CDS.3616 or Clostridium_innocuum_I46__.RAST.CDS.547
   MetaNetX MNXR27646

55. 10-methyl-3-hydroxy-dodecanoyl-ACP hydro-lyase (3HAD10M12), EC 4.2.1.59
   10-methyl-3-hydroxy-dodecanoyl-ACP → 10-methyl-trans-dodec-2-enoyl-ACP + Water  (cytosol)
   MetaNetX MNXR27647

56. 10-methyl-trans-dodec-2-enoyl-ACPNAD+ oxidoreductase (A-specific) (EAR10M12x), EC 1.3.1.9
   10-methyl-trans-dodec-2-enoyl-ACP + proton + Nicotinamide adenine dinucleotide - reduced → 10-methyl-dodecanoyl-ACP + Nicotinamide adenine dinucleotide  (cytosol)
   MetaNetX MNXR27710

57. 10-methyl-dodecanoyl-ACPmalonyl-[acyl-carrier-protein] C-acyltransferase (decarboxylating) (3OAS10M12), EC 2.3.1.41
   10-methyl-dodecanoyl-ACP + proton + Malonyl-[acyl-carrier protein] → 12-methyl-3-oxo-tetra-decanoyl-ACP + acyl carrier protein + Carbon dioxide  (cytosol)
   Genes: Clostridium_innocuum_I46__.RAST.CDS.4869 and Clostridium_innocuum_I46__.RAST.CDS.4864
   MetaNetX MNXR47558

58. 12-methyl-3-oxo-tetra-decanoyl-ACPNADP+ oxidoreductase (3OAR12M14), EC 1.1.1.100
   12-methyl-3-oxo-tetra-decanoyl-ACP + proton + Nicotinamide adenine dinucleotide phosphate - reduced ⇌ 12-methyl-3-hydroxy-tetra-decanoyl-ACP + Nicotinamide adenine dinucleotide phosphate  (cytosol)
   Genes: Clostridium_innocuum_I46__.RAST.CDS.2896 or Clostridium_innocuum_I46__.RAST.CDS.3838 or Clostridium_innocuum_I46__.RAST.CDS.3616 or Clostridium_innocuum_I46__.RAST.CDS.4868 or Clostridium_innocuum_I46__.RAST.CDS.547
   MetaNetX MNXR27650

59. 12-methyl-3-hydroxy-tetra-decanoyl-ACP hydro-lyase (3HAD12M14), EC 4.2.1.59
   12-methyl-3-hydroxy-tetra-decanoyl-ACP → 12-methyl-trans-tetra-dec-2-enoyl-ACP + Water  (cytosol)
   MetaNetX MNXR27651

60. 12-methyl-trans-tetra-dec-2-enoyl-ACPNAD+ oxidoreductase (A-specific) (EAR12M14x), EC 1.3.1.9
   12-methyl-trans-tetra-dec-2-enoyl-ACP + proton + Nicotinamide adenine dinucleotide - reduced → 12-methyl-tetra-decanoyl-ACP + Nicotinamide adenine dinucleotide  (cytosol)
   MetaNetX MNXR27711

61. 12-methyl-tetra-decanoyl-ACPmalonyl-[acyl-carrier-protein] C-acyltransferase (decarboxylating) (3OAS12M14), EC 2.3.1.41
   12-methyl-tetra-decanoyl-ACP + proton + Malonyl-[acyl-carrier protein] → 14-methyl-3-oxo-hexa-decanoyl-ACP + acyl carrier protein + Carbon dioxide  (cytosol)
   Genes: Clostridium_innocuum_I46__.RAST.CDS.4864 and Clostridium_innocuum_I46__.RAST.CDS.4869
   MetaNetX MNXR47559

62. 14-methyl-3-oxo-hexa-decanoyl-ACPNADP+ oxidoreductase (3OAR14M16), EC 1.1.1.100
   14-methyl-3-oxo-hexa-decanoyl-ACP + proton + Nicotinamide adenine dinucleotide phosphate - reduced ⇌ 14-methyl-3-hydroxy-hexa-decanoyl-ACP + Nicotinamide adenine dinucleotide phosphate  (cytosol)
   Genes: Clostridium_innocuum_I46__.RAST.CDS.3838 or Clostridium_innocuum_I46__.RAST.CDS.2896 or Clostridium_innocuum_I46__.RAST.CDS.4868 or Clostridium_innocuum_I46__.RAST.CDS.3616 or Clostridium_innocuum_I46__.RAST.CDS.547
   MetaNetX MNXR27654

63. 14-methyl-3-hydroxy-hexa-decanoyl-ACP hydro-lyase (3HAD14M16), EC 4.2.1.59
   14-methyl-3-hydroxy-hexa-decanoyl-ACP → 14-methyl-trans-hexa-dec-2-enoyl-ACP + Water  (cytosol)
   MetaNetX MNXR27655

64. 14-methyl-trans-hexa-dec-2-enoyl-ACPNAD+ oxidoreductase (A-specific) (EAR14M16x), EC 1.3.1.9
   14-methyl-trans-hexa-dec-2-enoyl-ACP + proton + Nicotinamide adenine dinucleotide - reduced → 14-methyl-hexa-decanoyl-ACP + Nicotinamide adenine dinucleotide  (cytosol)
   MetaNetX MNXR27712

65. 4-methyl-pentanoyl-ACPmalonyl-[acyl-carrier-protein] C-acyltransferase (decarboxylating) (3OAS4M5), EC 2.3.1.41
   4-methyl-pentanoyl-ACP + proton + Malonyl-[acyl-carrier protein] → 6-methyl-3-oxo-heptanoyl-ACP + acyl carrier protein + Carbon dioxide  (cytosol)
   Genes: Clostridium_innocuum_I46__.RAST.CDS.4864 and Clostridium_innocuum_I46__.RAST.CDS.4869
   MetaNetX MNXR47569

66. 6-methyl-3-oxo-heptanoyl-ACPNADP+ oxidoreductase (3OAR6M7), EC 1.1.1.100
   6-methyl-3-oxo-heptanoyl-ACP + proton + Nicotinamide adenine dinucleotide phosphate - reduced ⇌ 6-methyl-3-hydroxy-heptanoyl-ACP + Nicotinamide adenine dinucleotide phosphate  (cytosol)
   Genes: Clostridium_innocuum_I46__.RAST.CDS.547 or Clostridium_innocuum_I46__.RAST.CDS.2896 or Clostridium_innocuum_I46__.RAST.CDS.3838 or Clostridium_innocuum_I46__.RAST.CDS.4868 or Clostridium_innocuum_I46__.RAST.CDS.3616
   MetaNetX MNXR27688

67. 3-oxoacyl-[acyl-carrier-protein] synthase (n-C6:0) (3OAS60), EC 2.3.1.41
   Butyryl-ACP (n-C4:0ACP) + proton + Malonyl-[acyl-carrier protein] → 3-Oxohexanoyl-[acyl-carrier protein] + acyl carrier protein + Carbon dioxide  (cytosol)
   Genes: Clostridium_innocuum_I46__.RAST.CDS.4869 and Clostridium_innocuum_I46__.RAST.CDS.4864
   MetaNetX MNXR81385

68. 3-oxoacyl-[acyl-carrier-protein] reductase (n-C6:0) (3OAR60), EC 1.1.1.100
   3-Oxohexanoyl-[acyl-carrier protein] + proton + Nicotinamide adenine dinucleotide phosphate - reduced ⇌ (R)-3-Hydroxyhexanoyl-[acyl-carrier protein] + Nicotinamide adenine dinucleotide phosphate  (cytosol)
   Genes: Clostridium_innocuum_I46__.RAST.CDS.547 or Clostridium_innocuum_I46__.RAST.CDS.3838 or Clostridium_innocuum_I46__.RAST.CDS.2896 or Clostridium_innocuum_I46__.RAST.CDS.4868 or Clostridium_innocuum_I46__.RAST.CDS.3616
   MetaNetX MNXR68190

69. 6-methyl-heptanoyl-ACPmalonyl-[acyl-carrier-protein] C-acyltransferase (decarboxylating) (3OAS6M7), EC 2.3.1.41
   6-methyl-heptanoyl-ACP + proton + Malonyl-[acyl-carrier protein] → 8-methyl-3-oxo-nonanoyl-ACP + acyl carrier protein + Carbon dioxide  (cytosol)
   Genes: Clostridium_innocuum_I46__.RAST.CDS.4864 and Clostridium_innocuum_I46__.RAST.CDS.4869
   MetaNetX MNXR47570

70. 8-methyl-3-oxo-nonanoyl-ACPNADP+ oxidoreductase (3OAR8M9), EC 1.1.1.100
   8-methyl-3-oxo-nonanoyl-ACP + proton + Nicotinamide adenine dinucleotide phosphate - reduced ⇌ 8-methyl-3-hydroxy-nonanoyl-ACP + Nicotinamide adenine dinucleotide phosphate  (cytosol)
   Genes: Clostridium_innocuum_I46__.RAST.CDS.547 or Clostridium_innocuum_I46__.RAST.CDS.2896 or Clostridium_innocuum_I46__.RAST.CDS.3838 or Clostridium_innocuum_I46__.RAST.CDS.3616 or Clostridium_innocuum_I46__.RAST.CDS.4868
   MetaNetX MNXR27692

71. 3-oxoacyl-[acyl-carrier-protein] synthase (n-C8:0) (3OAS80), EC 2.3.1.41
   proton + Hexanoyl-ACP (n-C6:0ACP) + Malonyl-[acyl-carrier protein] → 3-Oxooctanoyl-[acyl-carrier protein] + acyl carrier protein + Carbon dioxide  (cytosol)
   Genes: Clostridium_innocuum_I46__.RAST.CDS.4864 and Clostridium_innocuum_I46__.RAST.CDS.4869
   MetaNetX MNXR81386

72. 3-oxoacyl-[acyl-carrier-protein] reductase (n-C8:0) (3OAR80), EC 1.1.1.100
   3-Oxooctanoyl-[acyl-carrier protein] + proton + Nicotinamide adenine dinucleotide phosphate - reduced ⇌ (R)-3-Hydroxyoctanoyl-[acyl-carrier protein] + Nicotinamide adenine dinucleotide phosphate  (cytosol)
   Genes: Clostridium_innocuum_I46__.RAST.CDS.547 or Clostridium_innocuum_I46__.RAST.CDS.3616 or Clostridium_innocuum_I46__.RAST.CDS.4868 or Clostridium_innocuum_I46__.RAST.CDS.3838 or Clostridium_innocuum_I46__.RAST.CDS.2896
   MetaNetX MNXR68191

73. 8-methyl-nonanoyl-ACPmalonyl-[acyl-carrier-protein] C-acyltransferase (decarboxylating) (3OAS8M9), EC 2.3.1.41
   8-methyl-nonanoyl-ACP + proton + Malonyl-[acyl-carrier protein] → 10-methyl-3-oxo-undecanoyl-ACP + acyl carrier protein + Carbon dioxide  (cytosol)
   Genes: Clostridium_innocuum_I46__.RAST.CDS.4864 and Clostridium_innocuum_I46__.RAST.CDS.4869
   MetaNetX MNXR47571

74. 10-methyl-3-oxo-undecanoyl-ACPNADP+ oxidoreductase (3OAR10M11), EC 1.1.1.100
   10-methyl-3-oxo-undecanoyl-ACP + proton + Nicotinamide adenine dinucleotide phosphate - reduced ⇌ 10-methyl-3-hydroxy-undecanoyl-ACP + Nicotinamide adenine dinucleotide phosphate  (cytosol)
   Genes: Clostridium_innocuum_I46__.RAST.CDS.547 or Clostridium_innocuum_I46__.RAST.CDS.4868 or Clostridium_innocuum_I46__.RAST.CDS.3616 or Clostridium_innocuum_I46__.RAST.CDS.3838 or Clostridium_innocuum_I46__.RAST.CDS.2896
   MetaNetX MNXR27696

75. 3-hydroxyacyl-CoA ((R)-3-hydroxybutanoyl-CoA) (ECOAH1R), EC 4.2.1.55
   (R)-3-hydroxybutanoyl-CoA(4-) ⇌ crotonoyl-CoA(4-) + Water  (cytosol)
   Genes: Clostridium_innocuum_I46__.RAST.CDS.594
   MetaNetX MNXR154

76. 3-hydroxyacyl-CoA dehydratase (3-hydroxybutanoyl-CoA) (ECOAH1), EC 4.2.1.17
   (S)-3-hydroxybutanoyl-CoA(4-) ⇌ crotonoyl-CoA(4-) + Water  (cytosol)
   MetaNetX MNXR1863

77. 3-hydroxyacyl-CoA dehydrogenase (acetoacetyl-CoA) (HACD1), EC 1.1.1.35
   Acetoacetyl-CoA + proton + Nicotinamide adenine dinucleotide - reduced ⇌ (S)-3-hydroxybutanoyl-CoA(4-) + Nicotinamide adenine dinucleotide  (cytosol)
   Genes: unknown gene and Clostridium_innocuum_I46__.RAST.CDS.593
   MetaNetX MNXR2899

78. 3-hydroxyacyl-CoA dehydrogenase (3-oxohexanoyl-CoA) (HACD2), EC 1.1.1.35
   3-Oxohexanoyl-CoA + proton + Nicotinamide adenine dinucleotide - reduced ⇌ (S)-3-Hydroxyhexanoyl-CoA + Nicotinamide adenine dinucleotide  (cytosol)
   Genes: Clostridium_innocuum_I46__.RAST.CDS.593 and unknown gene
   MetaNetX MNXR2901

79. 3-hydroxyacyl-CoA dehydrogenase (3-oxooctanoyl-CoA) (HACD3), EC 1.1.1.35
   3-Oxooctanoyl-CoA + proton + Nicotinamide adenine dinucleotide - reduced ⇌ (S)-3-Hydroxyoctanoyl-CoA + Nicotinamide adenine dinucleotide  (cytosol)
   Genes: unknown gene and Clostridium_innocuum_I46__.RAST.CDS.593
   MetaNetX MNXR2902

80. 3-hydroxyacyl-CoA dehydrogenase (3-oxodecanoyl-CoA) (HACD4), EC 1.1.1.35
   3-Oxodecanoyl-CoA + proton + Nicotinamide adenine dinucleotide - reduced ⇌ (S)-3-Hydroxydecanoyl-CoA + Nicotinamide adenine dinucleotide  (cytosol)
   Genes: unknown gene and Clostridium_innocuum_I46__.RAST.CDS.593
   MetaNetX MNXR2903

81. 3-hydroxyacyl-CoA dehydrogenase (3-oxododecanoyl-CoA) (HACD5), EC 1.1.1.35
   3-Oxododecanoyl-CoA + proton + Nicotinamide adenine dinucleotide - reduced ⇌ (S)-3-Hydroxydodecanoyl-CoA + Nicotinamide adenine dinucleotide  (cytosol)
   Genes: unknown gene and Clostridium_innocuum_I46__.RAST.CDS.593
   MetaNetX MNXR2904

82. 3-hydroxyacyl-CoA dehydrogenase (3-oxotetradecanoyl-CoA) (HACD6), EC 1.1.1.35
   3-Oxotetradecanoyl-CoA + proton + Nicotinamide adenine dinucleotide - reduced ⇌ (S)-3-Hydroxytetradecanoyl-CoA + Nicotinamide adenine dinucleotide  (cytosol)
   Genes: unknown gene and Clostridium_innocuum_I46__.RAST.CDS.593
   MetaNetX MNXR2905

83. 3-hydroxyacyl-CoA dehydrogenase (3-oxohexadecanoyl-CoA) (HACD7), EC 1.1.1.35
   3-oxopalmitoyl-CoA(4-) + proton + Nicotinamide adenine dinucleotide - reduced ⇌ (S)-3-Hydroxyhexadecanoyl-CoA + Nicotinamide adenine dinucleotide  (cytosol)
   Genes: Clostridium_innocuum_I46__.RAST.CDS.593 and unknown gene
   MetaNetX MNXR2906

84. 3-hydroxyacyl-CoA dehydrogenase (2-Methylacetoacetyl-CoA) (HACD9), EC 1.1.1.35
   (2S,3S)-3-hydroxy-2-methylbutanoyl-CoA(4-) + Nicotinamide adenine dinucleotide ⇌ 2-methylacetoacetyl-CoA(4-) + proton + Nicotinamide adenine dinucleotide - reduced  (cytosol)
   Genes: unknown gene and Clostridium_innocuum_I46__.RAST.CDS.593
   MetaNetX MNXR2909

85. 3-hydroxyadipyl-CoA dehydrogenase (NADH) (HADPCOADH3), EC 1.1.1.35
   (3S)-3-Hydroxyadipyl-CoA + Nicotinamide adenine dinucleotide → proton + Nicotinamide adenine dinucleotide - reduced + 3-Oxoadipyl-CoA  (cytosol)
   Genes: Clostridium_innocuum_I46__.RAST.CDS.593 and unknown gene
   MetaNetX MNXR60328

86. beta-ketoacyl-ACP synthase (KAS14), EC 2.3.1.41
   Acetyl-ACP + proton + Malonyl-[acyl-carrier protein] → acyl carrier protein + Acetoacetyl-ACP + Carbon dioxide  (cytosol)
   Genes: Clostridium_innocuum_I46__.RAST.CDS.4864 and Clostridium_innocuum_I46__.RAST.CDS.4869
   MetaNetX MNXR83172

87. 3-oxoacyl-[acyl-carrier-protein] reductase (n-C4:0) (3OAR40), EC 1.1.1.100
   Acetoacetyl-ACP + proton + Nicotinamide adenine dinucleotide phosphate - reduced ⇌ (3R)-3-Hydroxyacyl-[acyl-carrier protein] + Nicotinamide adenine dinucleotide phosphate  (cytosol)
   Genes: Clostridium_innocuum_I46__.RAST.CDS.4868 or Clostridium_innocuum_I46__.RAST.CDS.3616 or Clostridium_innocuum_I46__.RAST.CDS.3838 or Clostridium_innocuum_I46__.RAST.CDS.2896 or Clostridium_innocuum_I46__.RAST.CDS.547
   MetaNetX MNXR74285

88. Fatty acid biosynthesis (n-C18:0) (C180SN)
   Acetoacetyl-ACP + 23 proton + 7 Malonyl-[acyl-carrier protein] + 16 Nicotinamide adenine dinucleotide phosphate - reduced → 7 acyl carrier protein + 7 Carbon dioxide + 8 Water + 16 Nicotinamide adenine dinucleotide phosphate + Octadecanoyl-ACP (n-C18:0ACP)  (cytosol)

Genes: Clostridium_innocuum_I46__.RAST.CDS.547, Clostridium_innocuum_I46__.RAST.CDS.2896, Clostridium_innocuum_I46__.RAST.CDS.3838, Clostridium_innocuum_I46__.RAST.CDS.3616, Clostridium_innocuum_I46__.RAST.CDS.4868, Clostridium_innocuum_I46__.RAST.CDS.4864, Clostridium_innocuum_I46__.RAST.CDS.4869, Clostridium_innocuum_I46__.RAST.CDS.594, Clostridium_innocuum_I46__.RAST.CDS.593